Path2Models BMID000000141315: Fatty acid degradation
Organism: Trichomonas vaginalis G3
5 reactions and 12 genes.
The model assigns no subsystems; reactions are grouped by the KEGG pathway of their KEGG reaction, so a group may be only a fragment of its pathway. Arrows are two-way because the pipeline did not curate directions.

1. butanoyl-CoA:acetyl-CoA C-butanoyltransferase (MNXR343_i), EC 2.3.1.155, 2.3.1.16, 2.3.1.9
   CoA + 3-oxohexanoyl-CoA <=> acetyl-CoA(4-) + butanoyl-CoA  (intracellular)
   Genes: TVAG_258280
   KEGG R01177

2. Acetyl-CoA:acetyl-CoA C-acetyltransferase (MNXR341_i), EC 2.3.1.16, 2.3.1.9
   CoA + acetoacetyl-CoA(4-) <=> 2 acetyl-CoA(4-)  (intracellular)
   Genes: TVAG_258280
   KEGG R00238

3. Palmitate:CoA ligase (AMP-forming) (MNXR2003_i), EC 6.2.1.12, 6.2.1.3
   diphosphate(3-) + AMP + palmitoyl-CoA <=> palmitate + CoA + ATP  (intracellular)
   Genes: TVAG_069460 or TVAG_212820 or TVAG_230940 or TVAG_320050 or TVAG_337850 or TVAG_340550 or TVAG_405380 or TVAG_464410 or TVAG_481370
   KEGG R01280

4. Aldehyde:NAD+ oxidoreductase (MNXR5569_i), EC 1.2.1.3, 1.2.1.5
   H2O + aldehyde + NAD(+) <=> 2 H(+) + NADH(2-) + fatty acid anion  (intracellular)
   Genes: TVAG_346790
   KEGG R00538, R00631

5. (S)-3-Hydroxybutanoyl-CoA:NAD+ oxidoreductase (MNXR2899_i), EC 1.1.1.157, 1.1.1.211, 1.1.1.35
   H(+) + NADH(2-) + acetoacetyl-CoA(4-) <=> (S)-3-hydroxybutanoyl-CoA(4-) + NAD(+)  (intracellular)
   Genes: TVAG_333090
   KEGG R01975

Genes: TVAG_258280, TVAG_346790, TVAG_069460, TVAG_212820, TVAG_230940, TVAG_320050, TVAG_337850, TVAG_340550, TVAG_405380, TVAG_464410, TVAG_481370, TVAG_333090